Organism: Pseudogulbenkiania subflava DSM 22618. Proteins placed by automatic annotation (unreviewed entries).

Sub-pathway: L-serine from 3-phospho-D-glycerate
Step 1 of 3: phosphoglycerate dehydrogenase (EC 1.1.1.95); 2-oxoglutarate reductase (EC 1.1.1.399). Genes: SAMN02745746_01644 (A0A1Y6BLU6)
  (2R)-3-phosphoglycerate + NAD(+) = 3-phosphooxypyruvate + NADH + H(+) [RHEA:12641]
  (R)-2-hydroxyglutarate + NAD(+) = 2-oxoglutarate + NADH + H(+) [RHEA:49612]
Step 2 of 3: phosphoserine transaminase (EC 2.6.1.52). Genes: serC (SAMN02745746_02360, A0A1Y6C1E0), serC (SAMN02745746_03670, A0A1Y6CDZ9)
  O-phospho-L-serine + 2-oxoglutarate = 3-phosphooxypyruvate + L-glutamate [RHEA:14329]
  4-(phosphooxy)-L-threonine + 2-oxoglutarate = (R)-3-hydroxy-2-oxo-4-phosphooxybutanoate + L-glutamate [RHEA:16573]
Step 3 of 3: phosphoserine phosphatase (EC 3.1.3.3). Genes: SAMN02745746_00574 (A0A1Y6BA57)
  O-phospho-L-serine + H2O = L-serine + phosphate [RHEA:21208]
  O-phospho-D-serine + H2O = D-serine + phosphate [RHEA:24873]

Pathway: L-serine biosynthesis (amino-acid biosynthesis) in Pseudogulbenkiania subflava DSM 22618.
